# GPR89B
Organism: Homo sapiens
Evidence: text mining, prediction, high-throughput screens or automatic expansion of pathway diagrams; not curated as such by hand
Identifier: P0CG08
Protein name: Golgi pH regulator B

Text-mined or predicted regulation:
1. Transcription factors without a cited paper, each regulates transcription of GPR89B: EGR1, FOS, TFAP2C [PAZAR, DoRothEA confidence D]